Aminoacyl-tRNA biosynthesis - Sphingobacterium thalpophilum
KEGG pathway stha00970
Organism: Sphingobacterium thalpophilum (Prokaryotes > Bacteria > Bacteroidota > Sphingobacterium)
Genes are placed on KEGG's reference pathway by orthology. The organism may not use every step.
Class: Genetic Information Processing > Translation

## Reactions
* L-Tyrosine => L-Tyrosyl-tRNA(Tyr). ATP + L-Tyrosine + tRNA(Tyr) <=> AMP + Diphosphate + L-Tyrosyl-tRNA(Tyr) (R02918, EC 6.1.1.1). Catalysed by tyrosyl-tRNA synthetase: tyrS_1 (NCTC11429_02346), tyrS_2 (NCTC11429_03220).
* L-Alanine => L-Alanyl-tRNA. ATP + L-Alanine + tRNA(Ala) <=> AMP + Diphosphate + L-Alanyl-tRNA (R03038, EC 6.1.1.7). Catalysed by alanyl-tRNA synthetase: alaS (NCTC11429_03071).
* L-Arginine => L-Arginyl-tRNA(Arg). ATP + L-Arginine + tRNA(Arg) <=> AMP + Diphosphate + L-Arginyl-tRNA(Arg) (R03646, EC 6.1.1.19). Catalysed by arginyl-tRNA synthetase: argS (NCTC11429_03198).
* L-Asparagine => L-Asparaginyl-tRNA(Asn). ATP + L-Asparagine + tRNA(Asn) <=> AMP + Diphosphate + L-Asparaginyl-tRNA(Asn) (R03648, EC 6.1.1.22). Catalysed by asparaginyl-tRNA synthetase: asnS (NCTC11429_00783).
* L-Cysteine => L-Cysteinyl-tRNA(Cys). ATP + L-Cysteine + tRNA(Cys) <=> AMP + Diphosphate + L-Cysteinyl-tRNA(Cys) (R03650, EC 6.1.1.16). Catalysed by cysteinyl-tRNA synthetase: cysS (NCTC11429_02200).
* L-Glutamine => Glutaminyl-tRNA. ATP + L-Glutamine + tRNA(Gln) <=> AMP + Diphosphate + Glutaminyl-tRNA (R03652, EC 6.1.1.18). Catalysed by glutaminyl-tRNA synthetase: glnS (NCTC11429_01965).
* Glycine => Glycyl-tRNA(Gly). ATP + Glycine + tRNA(Gly) <=> AMP + Diphosphate + Glycyl-tRNA(Gly) (R03654, EC 6.1.1.14). Catalysed by glycyl-tRNA synthetase: glyQS (NCTC11429_02042).
* L-Histidine => L-Histidyl-tRNA(His). ATP + L-Histidine + tRNA(His) <=> AMP + Diphosphate + L-Histidyl-tRNA(His) (R03655, EC 6.1.1.21). Catalysed by histidyl-tRNA synthetase: hisS (NCTC11429_01071).
* L-Isoleucine => L-Isoleucyl-tRNA(Ile). ATP + L-Isoleucine + tRNA(Ile) <=> AMP + Diphosphate + L-Isoleucyl-tRNA(Ile) (R03656, EC 6.1.1.5). Catalysed by isoleucyl-tRNA synthetase: ileS (NCTC11429_00729).
* L-Leucine => L-Leucyl-tRNA. ATP + L-Leucine + tRNA(Leu) <=> AMP + Diphosphate + L-Leucyl-tRNA (R03657, EC 6.1.1.4). Catalysed by leucyl-tRNA synthetase: leuS (NCTC11429_04975).
* L-Lysine => L-Lysyl-tRNA. ATP + L-Lysine + tRNA(Lys) <=> AMP + Diphosphate + L-Lysyl-tRNA (R03658, EC 6.1.1.6). Catalysed by lysyl-tRNA synthetase, class II: lysS (NCTC11429_04093).
* L-Methionine => L-Methionyl-tRNA. ATP + L-Methionine + tRNA(Met) <=> AMP + Diphosphate + L-Methionyl-tRNA (R03659, EC 6.1.1.10). Catalysed by methionyl-tRNA synthetase: metG (NCTC11429_01442).
* L-Methionyl-tRNA + 10-Formyltetrahydrofolate <=> Tetrahydrofolate + N-Formylmethionyl-tRNA (R03940, EC 2.1.2.9). Catalysed by methionyl-tRNA formyltransferase: fmt (NCTC11429_03461).
* L-Phenylalanine => L-Phenylalanyl-tRNA(Phe). ATP + L-Phenylalanine + tRNA(Phe) <=> AMP + Diphosphate + L-Phenylalanyl-tRNA(Phe) (R03660, EC 6.1.1.20). Catalysed by phenylalanyl-tRNA synthetase alpha chain: pheS (NCTC11429_01134); phenylalanyl-tRNA synthetase beta chain: pheT (NCTC11429_03478).
* L-Proline => L-Prolyl-tRNA(Pro). ATP + L-Proline + tRNA(Pro) <=> AMP + Diphosphate + L-Prolyl-tRNA(Pro) (R03661, EC 6.1.1.15). Catalysed by prolyl-tRNA synthetase: proS (NCTC11429_05069).
* L-Serine => L-Seryl-tRNA(Ser). ATP + L-Serine + tRNA(Ser) <=> AMP + Diphosphate + L-Seryl-tRNA(Ser) (R03662, EC 6.1.1.11). Catalysed by seryl-tRNA synthetase: serS (NCTC11429_02722).
* L-Threonine => L-Threonyl-tRNA(Thr). ATP + L-Threonine + tRNA(Thr) <=> AMP + Diphosphate + L-Threonyl-tRNA(Thr) (R03663, EC 6.1.1.3). Catalysed by threonyl-tRNA synthetase: thrS (NCTC11429_05011).
* L-Tryptophan => L-Tryptophanyl-tRNA(Trp). ATP + L-Tryptophan + tRNA(Trp) <=> AMP + Diphosphate + L-Tryptophanyl-tRNA(Trp) (R03664, EC 6.1.1.2). Catalysed by tryptophanyl-tRNA synthetase: trpS (NCTC11429_04692).
* L-Valine => L-Valyl-tRNA(Val). ATP + L-Valine + tRNA(Val) <=> AMP + Diphosphate + L-Valyl-tRNA(Val) (R03665, EC 6.1.1.9). Catalysed by valyl-tRNA synthetase: valS (NCTC11429_02525).
* L-Aspartate => L-Aspartyl-tRNA(Asp). tRNA(Asp) + L-Aspartate + ATP <=> L-Aspartyl-tRNA(Asp) + Diphosphate + AMP (R05577, EC 6.1.1.12). Catalysed by aspartyl-tRNA synthetase: aspS (NCTC11429_02670).
* L-Glutamate => L-Glutamyl-tRNA(Glu). tRNA(Glu) + L-Glutamate + ATP <=> L-Glutamyl-tRNA(Glu) + Diphosphate + AMP (R05578, EC 6.1.1.17). Catalysed by glutamyl-tRNA synthetase: gltX (NCTC11429_01939).
* L-Serine => L-Seryl-tRNA(Sec). ATP + L-Serine + tRNA(Sec) <=> AMP + Diphosphate + L-Seryl-tRNA(Sec) (R08218, EC 6.1.1.11). Catalysed by seryl-tRNA synthetase: serS.

## Other genes on the map
* NCTC11429_00513: tRNA-Ala [K14218]
* NCTC11429_00654: tRNA-Ala [K14218]
* NCTC11429_00942: tRNA-Ala [K14218]
* NCTC11429_01237: tRNA-Ala [K14218]
* NCTC11429_01651: tRNA-Ala [K14218]
* NCTC11429_02336: tRNA-Ala [K14218]
* NCTC11429_03133: tRNA-Ala [K14218]
* NCTC11429_03239: tRNA-Ala [K14218]
* NCTC11429_01617: tRNA-Arg [K14219]
* NCTC11429_03456: tRNA-Arg [K14219]
* NCTC11429_04621: tRNA-Arg [K14219]
* NCTC11429_05093: tRNA-Arg [K14219]
* NCTC11429_05094: tRNA-Arg [K14219]
* NCTC11429_05095: tRNA-Arg [K14219]
* NCTC11429_03161: tRNA-Asn [K14220]
* NCTC11429_03162: tRNA-Asn [K14220]
* NCTC11429_03163: tRNA-Asn [K14220]
* NCTC11429_00915: tRNA-Asp [K14221]
* NCTC11429_00916: tRNA-Asp [K14221]
* NCTC11429_00917: tRNA-Asp [K14221]
* NCTC11429_00918: tRNA-Asp [K14221]
* NCTC11429_02497: tRNA-Cys [K14222]
* NCTC11429_02301: tRNA-Gln [K14223]
* NCTC11429_02302: tRNA-Gln [K14223]
* NCTC11429_01498: tRNA-Glu [K14224]
* NCTC11429_01515: tRNA-Glu [K14224]
* NCTC11429_01742: tRNA-Glu [K14224]
* NCTC11429_00590: tRNA-Gly [K14225]
* NCTC11429_00670: tRNA-Gly [K14225]
* NCTC11429_01783: tRNA-Gly [K14225]
* NCTC11429_04801: tRNA-Gly [K14225]
* NCTC11429_04492: tRNA-His [K14226]
* NCTC11429_04555: tRNA-His [K14226]
* NCTC11429_00514: tRNA-Ile [K14227]
* NCTC11429_00655: tRNA-Ile [K14227]
* NCTC11429_00943: tRNA-Ile [K14227]
* NCTC11429_01238: tRNA-Ile [K14227]
* NCTC11429_01650: tRNA-Ile [K14227]
* NCTC11429_02335: tRNA-Ile [K14227]
* NCTC11429_03132: tRNA-Ile [K14227]
* NCTC11429_00246: tRNA-Leu [K14228]
* NCTC11429_00591: tRNA-Leu [K14228]
* NCTC11429_02662: tRNA-Leu [K14228]
* NCTC11429_03174: tRNA-Leu [K14228]
* NCTC11429_04477: tRNA-Leu [K14228]
* NCTC11429_04802: tRNA-Leu [K14228]
* NCTC11429_04838: tRNA-Leu [K14228]
* NCTC11429_00596: tRNA-Lys [K14229]
* NCTC11429_01620: tRNA-Lys [K14229]
* NCTC11429_03560: tRNA-Lys [K14229]
* NCTC11429_04056: tRNA-Lys [K14229]
* NCTC11429_05037: tRNA-Lys [K14229]
* NCTC11429_00403: tRNA-Met [K14230]
* NCTC11429_02192: tRNA-Met [K14230]
* NCTC11429_02193: tRNA-Met [K14230]
* NCTC11429_02194: tRNA-Met [K14230]
* NCTC11429_02195: tRNA-Met [K14230]
* NCTC11429_02196: tRNA-Met [K14230]
* NCTC11429_02395: tRNA-Met [K14230]
* NCTC11429_02396: tRNA-Met [K14230]
* NCTC11429_00374: tRNA-Phe [K14231]
* NCTC11429_00375: tRNA-Phe [K14231]
* NCTC11429_04800: tRNA-Phe [K14231]
* NCTC11429_02440: tRNA-Pro [K14232]
* NCTC11429_02449: tRNA-Pro [K14232]
* NCTC11429_02452: tRNA-Pro [K14232]
* NCTC11429_03010: tRNA-Pro [K14232]
* NCTC11429_00634: tRNA-Ser [K14233]
* NCTC11429_00636: tRNA-Ser [K14233]
* NCTC11429_04438: tRNA-Ser [K14233]
* NCTC11429_04623: tRNA-Ser [K14233]
* NCTC11429_04737: tRNA-Ser [K14233]
* NCTC11429_00669: tRNA-Thr [K14234]
* NCTC11429_00672: tRNA-Thr [K14234]
* NCTC11429_04110: tRNA-Thr [K14234]
* NCTC11429_04111: tRNA-Thr [K14234]
* NCTC11429_00667: tRNA-Trp [K14235]
* NCTC11429_00671: tRNA-Tyr [K14236]
* NCTC11429_01616: tRNA-Tyr [K14236]
* NCTC11429_01917: tRNA-Val [K14237]
* NCTC11429_01918: tRNA-Val [K14237]
* NCTC11429_01919: tRNA-Val [K14237]
* NCTC11429_01920: tRNA-Val [K14237]
